Streptococcus pneumoniae Taiwan19F-14: enzymatic reactions outside pathways, EC 6.3

Source: SPNE487213Cyc

Reactions:
- adenosyl-cobyrinate a,c-diamide + 4 L-glutamine + 4 ATP + 4 H2O <=> 4 H+ + 4 L-glutamate + adenosyl-cobyrate + 4 ADP + 4 phosphate (EC 6.3.5.10; R345-RXN)
   enzyme: cobyric acid synthase, encoded by SPT_1528; located in unknown space
- a [tRNAIle2]-cytidine34 + L-lysine + ATP <=> a lysidine34 in tRNAIle2 + AMP + diphosphate + 2 H+ (EC 6.3.4.19; RXN-1961)
   enzyme: tRNA(Ile)-lysidine synthase, encoded by SPT_0045; located in cytoplasm
- ammonia + H2O + CO2 + 2 ATP <=> 2 H+ + phosphate + carbamoyl-phosphate + 2 ADP (EC 6.3.4.16; 6.3.4.16-RXN)
   enzyme: carbamoylphosphate synthase large subunit, encoded by SPT_1316; located in cytoplasm
- O-ureidohomoserine + L-aspartate + ATP <=> H+ + canavaninosuccinate + AMP + diphosphate (EC 6.3.4.5; RXN-10)
   enzyme: argininosuccinate synthase, encoded by SPT_0147; located in cytoplasm
- 2 ATP + bicarbonate + ammonia <=> 2 ADP + phosphate + carbamoyl-phosphate + H+ (EC 6.3.5.5; RXN-13202)
   enzyme: carbamoylphosphate synthase large subunit, encoded by SPT_1316; located in cytoplasm
   enzyme: carbamoyl phosphate synthase large subunit, encoded by carB (SPT_0952); located in cytoplasm
   enzyme: carbamoyl phosphate synthase small subunit, encoded by carA (SPT_0951); located in cytoplasm
- an N10-formyl-tetrahydrofolate + ADP + phosphate <=> a tetrahydrofolate-glutamate + ATP + formate (EC 6.3.4.3; RXN-6283)
   enzyme: formate--tetrahydrofolate ligase, encoded by fhs (SPT_0999); located in cytoplasm
